# Ribosome - Pyrococcus horikoshii
KEGG pathway pho03010
Organism: Pyrococcus horikoshii (Prokaryotes > Archaea > Methanobacteriota > Pyrococcus)
Projected from a reference pathway through KEGG orthologs, so not all of it need apply to this organism.
Class: Genetic Information Processing > Translation

## Genes
  PHrRNA01: 16S ribosomal RNA [K01977]
  PHrRNA02: 23S ribosomal RNA [K01980]
  PHrRNA03: 5S ribosomal RNA [K01985]
  PH0060: 199aa long hypothetical 30S ribosomal protein S3a [K02984]
  PH1766: 243aa long hypothetical 30S ribosomal protein S4 [K02987]
  PH0615: 125aa long hypothetical 30S ribosomal protein S6E [K02991]
  PH1103: 127aa long hypothetical 30S ribosomal protein S8 [K02995]
  PH1325: 150aa long hypothetical 30S ribosomal protein S19 [K02966]
  PHS040: 71aa long hypothetical 50S ribosomal protein S28 [K02979]
  PH1629: 205aa long hypothetical 30S ribosomal protein S2 [K02967]
  PH1772: 210aa long hypothetical 30S ribosomal protein S3 [K02982]
  PH1640: 180aa long hypothetical 30S ribosomal protein S4 [K02986]
  PH1757: 236aa long hypothetical 30S ribosomal protein S5 [K02988]
  PH1541: 218aa long hypothetical 30S ribosomal protein S7 [K02992]
  PH1764: 130aa long hypothetical 30S ribosomal protein S8 [K02994]
  PH1633: 135aa long hypothetical 30S ribosomal protein S9 [K02996]
  PH1483: 102aa long hypothetical 30S ribosomal protein S10 [K02946]
  PH1638: 137aa long hypothetical 30S ribosomal protein S11 [K02948]
  PH1542: 150aa long hypothetical 30S ribosomal protein S12 [K02950]
  PH1641: 148aa long hypothetical 30S ribosomal protein S13 [K02952]
  PHS047: 56aa long hypothetical 30S ribosomal protein S14 [K02954]
  PH0058: 158aa long hypothetical 40S ribosomal protein S13 [K02956]
  PH1770: 116aa long hypothetical 30S ribosomal protein S17 [K02961]
  PH1774: 132aa long hypothetical 30S ribosomal protein S19 [K02965]
  PH1776: 255aa long hypothetical 50S ribosomal protein L4 [K02930]
  PH1496: 124aa long hypothetical 50S ribosomal protein L7 [K02936]
  PH0633: 181aa long hypothetical ubiquinol-cytochrome c reductase complex subunit VI [K02866]
  PH0978: 238aa long hypothetical 50S ribosomal protein L15 [K02877]
  PH1636: 120aa long hypothetical 50S ribosomal protein L18 [K02883]
  PHS021: 77aa long hypothetical 50S ribosomal protein LX [K02944]
  PH1759: 150aa long hypothetical 50S ribosomal protein L19 [K02885]
  PHS032: 97aa long hypothetical 50S ribosomal protein L21 [K02889]
  PHS043: 99aa long hypothetical 50S ribosomal protein L30 [K02908]
  PH1761: 130aa long hypothetical 50S ribosomal protein L32 [K02912]
  PHS035: 94aa long hypothetical 50S ribosomal protein L34 [K02915]
  PHS052: 87aa long hypothetical 50S ribosomal protein L35 [K02917]
  PHS041: 62aa long hypothetical 50S ribosomal proteinL37 [K02922]
  PHS057: 86aa long hypothetical 50S ribosomal protein L37 [K02921]
  PHS037: 51aa long hypothetical 50S ribosomal protein L40 [K02927]
  PH1940: 109aa long hypothetical 50S ribosomal protein L44 [K02929]
  PH2000: 219aa long hypothetical 50S ribosomal protein L1 [K02863]
  PH1775: 239aa long hypothetical 50S ribosomal protein L2 [K02886]
  PH1777: 362aa long hypothetical 50S ribosomal protein L3 [K02906]
  PH1765: 188aa long hypothetical 50S ribosomal protein L5 [K02931]
  PH1763: 187aa long hypothetical 50S ribosomal protein L6 [K02933]
  PH1999: 342aa long hypothetical acidic ribosomal protein P0 (L10E) [K02864]
  PH0001: 164aa long hypothetical 50S ribosomal protein L11 [K02867]
  PH1998: 111aa long hypothetical 50S ribosomal protein L12 [K02869]
  PH1634: 142aa long hypothetical 50S ribosomal protein L13 [K02871]
  PH1768: 144aa long hypothetical 50S ribosomal protein L14 [K02874]
  PH1755: 150aa long hypothetical 50S ribosomal protein L15 [K02876]
  PH1758: 206aa long hypothetical 50S ribosomal protein L18 [K02881]
  PH1773: 155aa long hypothetical 50S ribosomal protein L22 [K02890]
  PHS049: 86aa long hypothetical 50S ribosomal protein L23 [K02892]
  PH1767: 124aa long hypothetical 50S ribosomal protein L24 [K02895]
  PHS048: 60aa long hypothetical 50S ribosomal protein L29 [K02904]
  PH1756: 155aa long hypothetical 50S ribosomal protein L30 [K02907]
